One subsystem of Photobacterium_phosphoreum_S49_bc44_testmultiplegenomes (TheMEMOLab/SalmonMicrobialGenomeAtlas_SMGA), a genome-scale metabolic model of Photobacterium phosphoreum: 4 reactions and 5 genes.
The model file names no subsystems; reactions are grouped by the subsystem or pathway that their identifiers have in BiGG, VMH, KEGG or MetaCyc, so a group may be only a fragment of its pathway.

1. UTP alpha D glucose 1 phosphate uridylyltransferase, EC 2.7.7.9
   UTP + D-Glucose 1-phosphate → Diphosphate + UDPglucose  (cytosol)
   Genes: Photobacterium_phosphoreum_S49_bc44__testmultiplegenomes.RAST.CDS.2243

2. UDP glucose NAD plus 6 oxidoreductase, EC 1.1.1.22
   H2O + 2 Nicotinamide adenine dinucleotide + UDPglucose ⇌ 3 H+ + 2 Nicotinamide adenine dinucleotide - reduced + UDP-D-glucuronate  (cytosol)
   Genes: Photobacterium_phosphoreum_S49_bc44__testmultiplegenomes.RAST.CDS.1096 or Photobacterium_phosphoreum_S49_bc44__testmultiplegenomes.RAST.CDS.2837

3. 2 Dehydro 3 deoxy D gluconate NAD plus 5 oxidoreductase, EC 1.1.1.125, 1.1.1.127
   Nicotinamide adenine dinucleotide + 2-Dehydro-3-deoxy-D-gluconate ⇌ H+ + Nicotinamide adenine dinucleotide - reduced + 2,5-Diketo-3-deoxy-D-gluconate  (cytosol)
   Genes: Photobacterium_phosphoreum_S49_bc44__testmultiplegenomes.RAST.CDS.4215

4. 5 Dehydro 4 deoxy D glucuronate ketol isomerase, EC 5.3.1.17
   5 Dehydro 4 deoxy D glucuronate ⇌ 2,5-Diketo-3-deoxy-D-gluconate  (cytosol)
   Genes: Photobacterium_phosphoreum_S49_bc44__testmultiplegenomes.RAST.CDS.4214

Genes: Photobacterium_phosphoreum_S49_bc44__testmultiplegenomes.RAST.CDS.1096, Photobacterium_phosphoreum_S49_bc44__testmultiplegenomes.RAST.CDS.2837, Photobacterium_phosphoreum_S49_bc44__testmultiplegenomes.RAST.CDS.2243, Photobacterium_phosphoreum_S49_bc44__testmultiplegenomes.RAST.CDS.4215, Photobacterium_phosphoreum_S49_bc44__testmultiplegenomes.RAST.CDS.4214

Subsystem: Pentose and glucuronate interconversions